Organism: Rattus norvegicus (translated from human by orthology)
Modification: phosphorylation
Evidence: text mining, prediction, high-throughput screens or automatic expansion of pathway diagrams; not curated as such by hand; the effect may be indirect

Proteins and sites reported downstream:
1. Mapk4: Ser186 [Reactome]
2. Mapk6: Ser189 [Reactome]

Upstream protein: Xpo1